Organism: Cruoricaptor ignavus. Proteins placed by automatic annotation (unreviewed entries).

Sub-pathway: CTP from cytidine
Step 1 of 3: uridine/cytidine kinase (EC 2.7.1.48). Genes: SAMN05443429_10598 (A0A1M6EGC7)
  uridine + ATP = UMP + ADP + H(+) [RHEA:16825]
  cytidine + ATP = CMP + ADP + H(+) [RHEA:24674]

Pathway: CTP biosynthesis via salvage pathway (pyrimidine metabolism) in Cruoricaptor ignavus.
